Organism: Thiohalorhabdus denitrificans. Proteins placed by automatic annotation (unreviewed entries).

Sub-pathway: AMP from IMP
Step 1 of 2: adenylosuccinate synthase (EC 6.3.4.4). Genes: purA (SAMN05661077_0678, A0A0N8PN06)
  IMP + L-aspartate + GTP = N(6)-(1,2-dicarboxyethyl)-AMP + GDP + phosphate + 2 H(+) [RHEA:15753]
Step 2 of 2: adenylosuccinate lyase (EC 4.3.2.2). Genes: SAMN05661077_0237 (A0A0P9GGP5)
  (2S)-2-[5-amino-1-(5-phospho-beta-D-ribosyl)imidazole-4-carboxamido]succinate = 5-amino-1-(5-phospho-beta-D-ribosyl)imidazole-4-carboxamide + fumarate [RHEA:23920]
  N(6)-(1,2-dicarboxyethyl)-AMP = fumarate + AMP [RHEA:16853]

Pathway: AMP biosynthesis via de novo pathway (purine metabolism) in Thiohalorhabdus denitrificans.
